Cell wall organisation > cell wall proteins > hydroxyproline-rich glycoprotein activities > extensin activities > extensin glycosylation > extensin beta-1,3-arabinofuranosyltransferase (XEG113)
Lotus japonicus, MapMan bin assignment (PLAZA 5.0)

Identifier: 21.4.1.3.3.3
Parent bin: Cell wall organisation > cell wall proteins > hydroxyproline-rich glycoprotein activities > extensin activities > extensin glycosylation

Genes assigned to this bin (2):
- Lj2g0004183
- Lj4g0008068
